Triacylglycerol biosynthesis in Phytophthora infestans T30-4

Class: Glycerolipid metabolism. Proteins placed by automatic annotation (unreviewed entries).

Member: diacylglycerol O-acyltransferase (EC 2.3.1.20); long-chain-alcohol O-fatty-acyltransferase (EC 2.3.1.75). Genes: PITG_13152 (D0NJQ1)
  an acyl-CoA + a 1,2-diacyl-sn-glycerol = a triacyl-sn-glycerol + CoA [RHEA:10868]
  a long chain fatty alcohol + a fatty acyl-CoA = a long-chain alcohol wax ester + CoA [RHEA:38443]
